Organism: Nitrolancea hollandica Lb. Proteins placed by automatic annotation (unreviewed entries).

Sub-pathway: chorismate from D-erythrose 4-phosphate and phosphoenolpyruvate
Step 2 of 7: 3-dehydroquinate synthase (EC 4.2.3.4); shikimate kinase (EC 2.7.1.71). Genes: aroB (NITHO_1690007, I4EE25)
  7-phospho-2-dehydro-3-deoxy-D-arabino-heptonate = 3-dehydroquinate + phosphate [RHEA:21968]
  shikimate + ATP = 3-phosphoshikimate + ADP + H(+) [RHEA:13121]
Step 3 of 7: 3-dehydroquinate dehydratase (EC 4.2.1.10). Genes: yqhS (NITHO_230010, I4EFH7)
  3-dehydroquinate = 3-dehydroshikimate + H2O [RHEA:21096]
Step 4 of 7: shikimate dehydrogenase (NADP(+)) (EC 1.1.1.25). Genes: aroE (NITHO_4720004, I4EKQ1)
  shikimate + NADP(+) = 3-dehydroshikimate + NADPH + H(+) [RHEA:17737]
Step 6 of 7: 3-phosphoshikimate 1-carboxyvinyltransferase (EC 2.5.1.19). Genes: aroA (NITHO_2790019, I4EGP3)
  3-phosphoshikimate + phosphoenolpyruvate = 5-O-(1-carboxyvinyl)-3-phosphoshikimate + phosphate [RHEA:21256]
Step 7 of 7: chorismate synthase (EC 4.2.3.5). Genes: aroC (NITHO_2800001, I4EGT6)
  5-O-(1-carboxyvinyl)-3-phosphoshikimate = chorismate + phosphate [RHEA:21020]

Pathway: chorismate biosynthesis (metabolic intermediate biosynthesis) in Nitrolancea hollandica Lb.
